# Cationic antimicrobial peptide (CAMP) resistance - Apilactobacillus apinorum
KEGG pathway aapn01503
Organism: Apilactobacillus apinorum (Prokaryotes > Bacteria > Bacilli > Apilactobacillus)
Genes are placed on KEGG's reference pathway by orthology. The organism may not use every step.
Class: Human Diseases > Drug resistance: antimicrobial

## Genes
* AAPFHON13_13870: N-acetylmuramoyl-L-alanine amidase [K01448; EC 3.5.1.28]
* AAPFHON13_00420: Trypsin-like serine protease with PDZ domain [K04771; EC 3.4.21.107]
* AAPFHON13_03580: Putative uncharacterized protein [K14205; EC 2.3.2.3]
